Pathway: Lipoic acid metabolism - Aliarcobacter faecis
KEGG pathway afc00785
Organism: Aliarcobacter faecis (Prokaryotes > Bacteria > Campylobacterota > Aliarcobacter)
Derived from the reference map by orthology, which does not show that the pathway is active here.
Class: Metabolism > Metabolism of cofactors and vitamins

Pyruvate oxidation, pyruvate => acetyl-CoA (module M00307, complete in this genome)
1. Pyruvate + Thiamin diphosphate => 2-(alpha-Hydroxyethyl)thiamine diphosphate. Pyruvate + Thiamin diphosphate <=> 2-(alpha-Hydroxyethyl)thiamine diphosphate + CO2 (R00014, EC 1.2.4.1). Catalysed by pyruvate dehydrogenase E1 component: aceE (AFAEC_0829).
2. 2-(alpha-Hydroxyethyl)thiamine diphosphate + Enzyme N6-(lipoyl)lysine <=> [Dihydrolipoyllysine-residue acetyltransferase] S-acetyldihydrolipoyllysine + Thiamin diphosphate (R03270, EC 1.2.4.1). Catalysed by pyruvate dehydrogenase E1 component: aceE.
3. [Dihydrolipoyllysine-residue acetyltransferase] S-acetyldihydrolipoyllysine => Acetyl-CoA + Enzyme N6-(dihydrolipoyl)lysine. Acetyl-CoA + Enzyme N6-(dihydrolipoyl)lysine <=> CoA + [Dihydrolipoyllysine-residue acetyltransferase] S-acetyldihydrolipoyllysine (R02569, EC 2.3.1.12). Catalysed by pyruvate dehydrogenase E2 component (dihydrolipoyllysine-residue acetyltransferase): aceF (AFAEC_0828).
- Alternative to steps 1-3: Pyruvate => Acetyl-CoA. Pyruvate + CoA + NAD+ <=> Acetyl-CoA + CO2 + NADH + H+ (R00209, EC 1.2.1.104). Catalysed by pyruvate dehydrogenase E1 component: aceE; dihydrolipoyl dehydrogenase: lpdA (AFAEC_0827); pyruvate dehydrogenase E2 component (dihydrolipoyllysine-residue acetyltransferase): aceF.
4. Enzyme N6-(dihydrolipoyl)lysine <=> Enzyme N6-(lipoyl)lysine. Enzyme N6-(dihydrolipoyl)lysine + NAD+ <=> Enzyme N6-(lipoyl)lysine + NADH + H+ (R07618, EC 1.8.1.4). Catalysed by dihydrolipoyl dehydrogenase: lpdA.

Lipoic acid biosynthesis, plants and bacteria, octanoyl-ACP => dihydrolipoyl-E2/H (module M00881, partly present)
1. Octanoyl-[acp] => [Lipoyl-carrier protein E2]-N6-octanoyl-L-lysine. Reaction R12427. No gene is listed for this step.
2. [Lipoyl-carrier protein E2]-N6-octanoyl-L-lysine => Enzyme N6-(dihydrolipoyl)lysine. [Lipoyl-carrier protein E2]-N6-octanoyl-L-lysine + [Fe-S] cluster scaffold protein carrying a [4Fe-4S]2+ cluster + 2 S-Adenosyl-L-methionine + 2 Reduced [2Fe-2S] ferredoxin + 8 H+ <=> Enzyme N6-(dihydrolipoyl)lysine + [Fe-S] cluster scaffold protein + 2 Hydrogen sulfide + 4 Fe2+ + 2 L-Methionine + 2 5'-Deoxyadenosine + 2 Oxidized [2Fe-2S] ferredoxin (R12423, EC 2.8.1.8). Catalysed by lipoyl synthase: lipA (AFAEC_0831).
3. From the substrate of step 1: Octanoyl-[acp] => [Glycine cleavage system H]-N6-octanoyl-L-lysine. Octanoyl-[acp] + Glycine cleavage system H <=> [Glycine cleavage system H]-N6-octanoyl-L-lysine + Acyl-carrier protein (R12428, EC 2.3.1.181). Catalysed by lipoyl(octanoyl) transferase: lplA (AFAEC_0830).
4. [Glycine cleavage system H]-N6-octanoyl-L-lysine => Dihydrolipoylprotein. [Glycine cleavage system H]-N6-octanoyl-L-lysine + [Fe-S] cluster scaffold protein carrying a [4Fe-4S]2+ cluster + 2 S-Adenosyl-L-methionine + 2 Reduced [2Fe-2S] ferredoxin + 8 H+ <=> Dihydrolipoylprotein + [Fe-S] cluster scaffold protein + 2 Hydrogen sulfide + 4 Fe2+ + 2 L-Methionine + 2 5'-Deoxyadenosine + 2 Oxidized [2Fe-2S] ferredoxin (R12424, EC 2.8.1.8). Catalysed by lipoyl synthase: lipA.

Further reactions
- Dihydrolipoylprotein <=> Lipoylprotein. Dihydrolipoylprotein + NAD+ <=> Lipoylprotein + NADH + H+ (R03815, EC 1.8.1.4). Catalysed by dihydrolipoyl dehydrogenase: lpdA.

Modules complete in this genome
- Pyruvate oxidation, pyruvate => acetyl-CoA (M00307)
